Fe-Mo cofactor biosynthesis in Thiorhodococcus minor

Class: Cofactor biosynthesis. Proteins placed by automatic annotation (unreviewed entries).

Other members. Genes: G3446_00310 (A0A6M0JTT8), nifB (G3446_01680, A0A6M0JVI3), nifE (G3446_07280, A0A6M0JVX6), nifN (G3446_07285, A0A6M0JYG9), nifE (G3446_20885, A0A6M0K3K7), nifN (G3446_20890, A0A6M0K4V1)
